Leishmaniasis - Ursus arctos (brown bear)
KEGG pathway uah05140
Organism: Ursus arctos (brown bear) (Eukaryotes > Animals > Mammals > Carnivora)
Genes are placed on KEGG's reference pathway by orthology. The organism may not use every step.
Class: Human Diseases > Infectious disease: parasitic

[Interactions and regulation (reference wiring, genes placed by orthology)]
Key: -> activation, -| inhibition, => induced expression, =| repressed expression, --- binding, -+- dissociation, ..> indirect effect, -/- lost interaction, ... state change.
TLR4/TLR2 -> MYD88
TLR4/TLR2 -> NOS2 (indirect effect)
MYD88 -> IRAK1/IRAK4
IRAK1/IRAK4 -> TRAF6
TRAF6 -> the complex of TAB1/TAB2 + MAP3K7
the complex of TAB1/TAB2 + MAP3K7 -> NFKBIB/NFKBIA (phosphorylation, indirect effect)
NFKBIB/NFKBIA -+- NFKB1/RELA
NFKB1/RELA => IL1A; IL1B; IL12A/IL12B; TNF
NOS2 -> Nitric oxide
IL4 -| NOS2 (indirect effect)
IL10 -| NOS2 (indirect effect)
C3 --- ITGAM/ITGB2
ITGAM/ITGB2 -> PTGS2 (indirect effect)
PTGS2 -> Prostaglandin E2
TGFB1/TGFB2/TGFB3 -| NOS2 (indirect effect)
113267145 [IGH] --- FCGR1A/113268656 [FCGR3]
FCGR1A/113268656 [FCGR3] -> MAPK11 group (MAPK11, MAPK12, MAPK14, MAPK13); PTGS2 (indirect effect)
MAPK11 group => NOS2; IL12A/IL12B
EEF1A2 group (EEF1A2, EEF1A1, 113245537 [EEF1A], 113259354 [EEF1A], 113263191 [EEF1A], 113265862 [EEF1A], 113265956 [EEF1A], 113265964 [EEF1A], 113266168 [EEF1A], 113268611 [EEF1A]) -> PTPN6
PTPN6 -| MAPK1/MAPK3; JAK1/JAK2 (dephosphorylation)
MAPK1/MAPK3 -> ELK1; JUN (phosphorylation)
ELK1 => FOS
JAK1/JAK2 -> STAT1 (phosphorylation)
STAT1 => NOS2; IL12A/IL12B; 113243684 [MHC2] group (113243684 [MHC2], 113243685 [MHC2], 113243774 [MHC2], 113243775 [MHC2], 113243776 [MHC2], 113243777 [MHC2], 113243778 [MHC2], 113243779 [MHC2], 113243784 [MHC2], 113243786 [MHC2], 113243788 [MHC2])
N-Acylsphingosine -| PRKCB
N-Acylsphingosine -| MAPK1/MAPK3 (indirect effect)
PRKCB -> the complex of NCF2 + NCF4 + NCF1
PRKCB -> MAPK1/MAPK3 (phosphorylation)
the complex of NCF2 + NCF4 + NCF1 -+- the complex of CYBB + 113252151 [CYBA]
IFNG --- the complex of IFNGR1 + IFNGR2
the complex of IFNGR1 + IFNGR2 --- JAK1/JAK2
the complex of IFNGR1 + IFNGR2 => MARCKSL1 (indirect effect)

[Genes]
NFKB1 (113263101): nuclear factor NF-kappa-B p105 subunit isoform X3 [K02580]
NFKBIB (113243600): NF-kappa-B inhibitor beta isoform X1 [K02581]
TNF (113243711): tumor necrosis factor [K03156]
TRAF6 (113265029): TNF receptor-associated factor 6 [K03175; EC 2.3.2.27]
113245537: LOW QUALITY PROTEIN: elongation factor 1-alpha 1-like [K03231]
EEF1A2 (113258809): elongation factor 1-alpha 2 [K03231]
113259354: LOW QUALITY PROTEIN: elongation factor 1-alpha 1-like [K03231]
EEF1A1 (113261115): elongation factor 1-alpha 1 [K03231]
113263191: LOW QUALITY PROTEIN: elongation factor 1-alpha 1-like [K03231]
113265862: LOW QUALITY PROTEIN: elongation factor 1-alpha 1-like [K03231]
113265956: LOW QUALITY PROTEIN: elongation factor 1-alpha 1-like [K03231]
113265964: LOW QUALITY PROTEIN: putative elongation factor 1-alpha-like 3 [K03231]
113266168: LOW QUALITY PROTEIN: elongation factor 1-alpha 1-like [K03231]
113268611: elongation factor 1-alpha, somatic form-like [K03231]
C3 (113242886): complement C3 [K03990]
MAPK1 (113247020): mitogen-activated protein kinase 1 [K04371; EC 2.7.11.24]
MAPK3 (113267646): LOW QUALITY PROTEIN: mitogen-activated protein kinase 3 [K04371; EC 2.7.11.24]
ELK1 (113265986): ETS domain-containing protein Elk-1 [K04375]
FOS (113270317): protein c-Fos [K04379]
IL1A (113268160): interleukin-1 alpha [K04383]
TAB1 (113241761): TGF-beta-activated kinase 1 and MAP3K7-binding protein 1 isoform X1 [K04403]
TAB2 (113259542): TGF-beta-activated kinase 1 and MAP3K7-binding protein 2 [K04404]
MAP3K7 (113264818): mitogen-activated protein kinase kinase kinase 7 isoform X1 [K04427; EC 2.7.11.25]
MAPK11 (113241613): mitogen-activated protein kinase 11 [K04441; EC 2.7.11.24]
MAPK12 (113241615): mitogen-activated protein kinase 12 [K04441; EC 2.7.11.24]
MAPK14 (113243852): mitogen-activated protein kinase 14 isoform X1 [K04441; EC 2.7.11.24]
MAPK13 (113243854): mitogen-activated protein kinase 13 [K04441; EC 2.7.11.24]
JAK2 (113270160): tyrosine-protein kinase JAK2 isoform X1 [K04447; EC 2.7.10.2]
JUN (113254611): transcription factor Jun [K04448]
IL1B (113242506): interleukin-1 beta [K04519]
IFNG (113256304): interferon gamma [K04687]
MYD88 (113253781): myeloid differentiation primary response protein MyD88 isoform X1 [K04729]
IRAK1 (113247859): interleukin-1 receptor-associated kinase 1 isoform X1 [K04730; EC 2.7.11.1]
IRAK4 (113257718): interleukin-1 receptor-associated kinase 4 isoform X1 [K04733; EC 2.7.11.1]
NFKBIA (113266131): NF-kappa-B inhibitor alpha [K04734]
RELA (113244102): LOW QUALITY PROTEIN: transcription factor p65 [K04735]
IFNGR1 (113259485): interferon gamma receptor 1 [K05132]
IFNGR2 (113264675): interferon gamma receptor 2 isoform X1 [K05133]
IL12A (113254130): interleukin-12 subunit alpha [K05406]
IL12B (113263879): interleukin-12 subunit beta [K05425]
IL4 (113261716): interleukin-4 [K05430]
IL10 (113242596): interleukin-10 [K05443]
PTPN6 (113257950): tyrosine-protein phosphatase non-receptor type 6 isoform X2 [K05697; EC 3.1.3.48]
ITGB1 (113244232): integrin beta-1 isoform X2 [K05719]
ITGAM (113267723): integrin alpha-M isoform X1 [K06461]
113268656: low affinity immunoglobulin gamma Fc region receptor III-B-like isoform X1 [K06463]
ITGB2 (113250821): integrin beta-2 [K06464]
ITGA4 (113250699): integrin alpha-4 [K06483]
FCGR1A (113246145): high affinity immunoglobulin gamma Fc receptor I-like [K06498]
113243684: LOW QUALITY PROTEIN: HLA class II histocompatibility antigen, DP alpha 1 chain [K06752]
113243685: MHC class II antigen [K06752]
113243774: HLA class II histocompatibility antigen, DR alpha chain [K06752]
113243775: DLA class II histocompatibility antigen, DR-1 beta chain isoform X2 [K06752]
113243776: SLA class II histocompatibility antigen, DQ haplotype D alpha chain [K06752]
113243777: HLA class II histocompatibility antigen, DQ beta 1 chain isoform X3 [K06752]
113243778: DLA class II histocompatibility antigen, DR-1 beta chain-like [K06752]
113243779: HLA class II histocompatibility antigen, DO beta chain isoform X1 [K06752]
113243784: HLA class II histocompatibility antigen, DM beta chain isoform X1 [K06752]
113243786: HLA class II histocompatibility antigen, DM alpha chain isoform X1 [K06752]
113243788: HLA class II histocompatibility antigen, DO alpha chain [K06752]
113267145: uncharacterized protein LOC113267145 [K06856]
113252151: cytochrome b-245 light chain isoform X1 [K08009]
NCF2 (113262736): neutrophil cytosol factor 2 [K08010]
NCF1 (113267772): neutrophil cytosol factor 1 [K08011]
NCF4 (113255983): neutrophil cytosol factor 4 [K08012]
TLR2 (113255769): toll-like receptor 2 [K10159]
TLR4 (113266343): toll-like receptor 4 [K10160]
JAK1 (113254577): tyrosine-protein kinase JAK1 [K11217; EC 2.7.10.2]
STAT1 (113250654): signal transducer and activator of transcription 1-alpha/beta isoform X2 [K11220]
PTGS2 (113262761): prostaglandin G/H synthase 2 [K11987; EC 1.14.99.1]
NOS2 (113269018): nitric oxide synthase, inducible [K13241; EC 1.14.13.39]
TGFB1 (113243540): transforming growth factor beta-1 proprotein isoform X1 [K13375]
TGFB2 (113268733): transforming growth factor beta-2 proprotein isoform X2 [K13376]
TGFB3 (113270312): transforming growth factor beta-3 proprotein [K13377]
MARCKSL1 (113268358): MARCKS-related protein [K13536]
PRKCB (113267584): protein kinase C beta type isoform X1 [K19662; EC 2.7.11.13]
CYBB (113265816): cytochrome b-245 heavy chain [K21421; EC 1.-.-.-]
